Coenzyme metabolism > thiamine pyrophosphate synthesis > hydroxymethylpyrimidine diphosphate synthesis > bifunctional hydroxymethylpyrimidine kinase and thiamin-phosphate diphosphorylase (Th1)
Cyanidioschyzon merolae, MapMan bin assignment (Mercator4 X4, Ensembl Plants 39)

Identifier: 7.2.1.2
Parent bin: Coenzyme metabolism > thiamine pyrophosphate synthesis > hydroxymethylpyrimidine diphosphate synthesis

Genes assigned to this bin (2):
- CYME_CMO125C (phosphomethylpyrimidine kinase)
- CYME_CMP214C (thiamine-phosphate pyrophosphorylase)
